Steroid biosynthesis - Mycolicibacterium smegmatis MC2 155
KEGG pathway msg00100
Organism: Mycolicibacterium smegmatis MC2 155 (Prokaryotes > Bacteria > Actinomycetota > Mycolicibacterium)
The steps and any description are KEGG's general ones. This genome's genes are matched to them by orthology.
Class: Metabolism > Lipid metabolism

## Reactions
* Obtusifoliol => 4alpha-Methyl-5alpha-ergosta-8,14,24(28)-trien-3beta-ol. Obtusifoliol + 3 [Reduced NADPH---hemoprotein reductase] + 3 Oxygen <=> 4alpha-Methyl-5alpha-ergosta-8,14,24(28)-trien-3beta-ol + Formate + 3 [Oxidized NADPH---hemoprotein reductase] + 4 H2O (R05731, EC 1.14.14.154). Catalysed by sterol 14alpha-demethylase: cyp51 (MSMEI_5704).
* Lanosterol => 4,4-Dimethyl-5alpha-cholesta-8,14,24-trien-3beta-ol. Lanosterol + 3 [Reduced NADPH---hemoprotein reductase] + 3 Oxygen <=> 4,4-Dimethyl-5alpha-cholesta-8,14,24-trien-3beta-ol + Formate + 3 [Oxidized NADPH---hemoprotein reductase] + 4 H2O (R05640, EC 1.14.14.154). Catalysed by sterol 14alpha-demethylase: cyp51.
* Lanosterol => 4,4-Dimethyl-5alpha-cholesta-8,14,24-trien-3beta-ol. Lanosterol + 6 Reduced ferredoxin + 6 H+ + 3 Oxygen <=> 4,4-Dimethyl-5alpha-cholesta-8,14,24-trien-3beta-ol + Formate + 6 Oxidized ferredoxin + 4 H2O (R12323, EC 1.14.15.36). Catalysed by sterol 14alpha-demethylase: cyp51.
